Pyruvate oxidation in Euzebya pacifica DY32-46

Genome GCF_003344865.1 (Actinomycetota); 7 of 10 orthologous groups present.

- AcoB, Pyruvate/2-oxoglutarate/acetoin dehydrogenase complex, dehydrogenase (E1) component, beta subunit (COG0022; EC 1.2.4.1): DVS28_RS02760 (WP_114590098.1, 342 aa), DVS28_RS09050 (WP_114591162.1, 746 aa), DVS28_RS11940 (WP_216826579.1, 334 aa), DVS28_RS17705 (WP_114592645.1, 323 aa)
- AceF, Pyruvate/2-oxoglutarate dehydrogenase complex, dihydrolipoamide acyltransferase (E2) component (COG0508; EC 2.3.1.12): DVS28_RS02755 (WP_114590097.1, 77 aa), DVS28_RS11220 (WP_114591526.1, 589 aa), DVS28_RS17700 (WP_114592644.1, 500 aa), DVS28_RS21650 (WP_114593318.1, 1231 aa)
- PorA, Pyruvate:ferredoxin oxidoreductase or related 2-oxoacid:ferredoxin oxidoreductase, alpha subunit (COG0674; EC 1.2.7.1): DVS28_RS06400 (WP_216826438.1, 1206 aa), DVS28_RS11285 (WP_216826559.1, 628 aa)
- PorB, Pyruvate:ferredoxin oxidoreductase or related 2-oxoacid:ferredoxin oxidoreductase, beta subunit (COG1013; EC 1.2.7.1): DVS28_RS06400 (WP_216826438.1, 1206 aa), DVS28_RS11290 (WP_114591538.1, 340 aa)
- PorG, Pyruvate:ferredoxin oxidoreductase or related 2-oxoacid:ferredoxin oxidoreductase, gamma subunit (COG1014; EC 1.2.7.1): DVS28_RS06400 (WP_216826438.1, 1206 aa), DVS28_RS11285 (WP_216826559.1, 628 aa)
- AcoA, TPP-dependent pyruvate or acetoin dehydrogenase subunit alpha (COG1071; EC 1.2.4.1): DVS28_RS02765 (WP_114590099.1, 325 aa), DVS28_RS09050 (WP_114591162.1, 746 aa), DVS28_RS11945 (WP_114591655.1, 416 aa), DVS28_RS17710 (WP_114592646.1, 382 aa), DVS28_RS23835 (WP_114593684.1, 367 aa)
- AceE, Pyruvate dehydrogenase complex, dehydrogenase (E1) component (COG2609; EC 1.2.4.1): DVS28_RS02740 (WP_114590094.1, 785 aa), DVS28_RS13640 (WP_216826614.1, 896 aa)
Not found in this genome: PorD (COG1144), PflD (COG1882), PDC1 (COG3961)
